Fatty acid beta-oxidation in Fasciola hepatica

Class: Lipid metabolism. Proteins placed by automatic annotation (unreviewed entries).

Member: carnitine O-palmitoyltransferase (EC 2.3.1.21). Genes: D915_004952 (A0A4E0RT06)
  (R)-carnitine + hexadecanoyl-CoA = O-hexadecanoyl-(R)-carnitine + CoA [RHEA:12661]
Member: enoyl-CoA hydratase (EC 4.2.1.17); long-chain-3-hydroxyacyl-CoA dehydrogenase (EC 1.1.1.211). Genes: D915_009432 (A0A4E0R1E8)
  a (3S)-3-hydroxyacyl-CoA = a (2E)-enoyl-CoA + H2O [RHEA:16105]
  a 4-saturated-(3S)-3-hydroxyacyl-CoA = a (3E)-enoyl-CoA + H2O [RHEA:20724]
  (3S)-hydroxyhexadecanoyl-CoA + NAD(+) = 3-oxohexadecanoyl-CoA + NADH + H(+) [RHEA:31159]
  (3S)-hydroxydecanoyl-CoA + NAD(+) = 3-oxodecanoyl-CoA + NADH + H(+) [RHEA:31187]
  (3S)-hydroxyoctanoyl-CoA + NAD(+) = 3-oxooctanoyl-CoA + NADH + H(+) [RHEA:31195]
  (3S)-hydroxyhexadecanoyl-CoA = (2E)-hexadecenoyl-CoA + H2O [RHEA:31163]
  (3S)-3-hydroxydodecanoyl-CoA + NAD(+) = 3-oxododecanoyl-CoA + NADH + H(+) [RHEA:31179]
  (3S)-hydroxyoctanoyl-CoA = (2E)-octenoyl-CoA + H2O [RHEA:31199]
  (3S)-hydroxytetradecanoyl-CoA + NAD(+) = 3-oxotetradecanoyl-CoA + NADH + H(+) [RHEA:31167]
  (3S)-3-hydroxydodecanoyl-CoA = (2E)-dodecenoyl-CoA + H2O [RHEA:31075]
  a long-chain (3S)-3-hydroxy fatty acyl-CoA + NAD(+) = a long-chain 3-oxo-fatty acyl-CoA + NADH + H(+) [RHEA:52656]
  1'-[1,2-di-(9Z,12Z-octadecadienoyl)-sn-glycero-3-phospho]-3'-[1-(9Z,12Z-octadecadienoyl)-sn-glycero-3-phospho]-glycerol + (9Z,12Z)-octadecadienoyl-CoA = 1',3'-bis-[1,2-di-(9Z,12Z-octadecadienoyl)-sn-glycero-3-phospho]-glycerol + CoA [RHEA:43672]
  1'-[1,2-di-(9Z,12Z-octadecadienoyl)-sn-glycero-3-phospho]-3'-[1-(9Z,12Z-octadecadienoyl)-sn-glycero-3-phospho]-glycerol + (9Z)-octadecenoyl-CoA = 1'-[1,2-di-(9Z,12Z-octadecadienoyl)-sn-glycero-3-phospho]-3'-[1-(9Z,12Z-octadecadienoyl)-2-(9Z-octadecenoyl)-sn-glycero-3-phospho]-glycerol + CoA [RHEA:43676]
  1'-[1,2-di-(9Z,12Z-octadecadienoyl)-sn-glycero-3-phospho]-3'-[1-(9Z,12Z-octadecadienoyl)-sn-glycero-3-phospho]-glycerol + hexadecanoyl-CoA = 1'-[1,2-di-(9Z,12Z-octadecadienoyl)-sn-glycero-3-phospho]-3'-[1-(9Z,12Z-octadecadienoyl)-2-hexadecanoyl-sn-glycero-3-phospho]-glycerol + CoA [RHEA:43680]
Member. Genes: D915_001497 (A0A4E0S3M4)
  4,8-dimethylnonanoyl-CoA + (R)-carnitine = O-4,8-dimethylnonanoyl-(R)-carnitine + CoA [RHEA:44860]
Member. Genes: D915_007792 (A0A4E0R2U1)
  (3E,5Z,8Z,11Z,14Z)-eicosapentaenoyl-CoA = (2E,4E,8Z,11Z,14Z)-eicosapentaenoyl-CoA [RHEA:45224]
  (3E,5Z)-octadienoyl-CoA = (2E,4E)-octadienoyl-CoA [RHEA:45244]
